A KEGG organism pathway
Organism: Microbacterium suwonense (Prokaryotes > Bacteria > Actinomycetota > Microbacterium)
Derived from the reference map by orthology, which does not show that the pathway is active here.

[Genes]
- GCM10025863_07360: 3'-5' exonuclease [K02342; EC 2.7.7.7]
- GCM10025863_15300: DNA polymerase III subunit epsilon [K02342; EC 2.7.7.7]
- GCM10025863_05250: DNA-directed DNA polymerase [K02337; EC 2.7.7.7]
- GCM10025863_00800: hypothetical protein [K02343; EC 2.7.7.7]
- GCM10025863_01050: DNA polymerase III subunit delta' [K02341; EC 2.7.7.7]
- GCM10025863_06460: hypothetical protein [K02340; EC 2.7.7.7]
- GCM10025863_25660: hypothetical protein [K02338; EC 2.7.7.7]
- GCM10025863_26220: hypothetical protein [K02314; EC 5.6.2.3]
- GCM10025863_26230: hypothetical protein [K02314; EC 5.6.2.3]
- dnaG (GCM10025863_06800): DNA primase [K02316; EC 2.7.7.101]
- GCM10025863_02080: hypothetical protein [K03111]
- GCM10025863_07370: hypothetical protein [K03111]
- GCM10025863_19540: hypothetical protein [K03111]
- GCM10025863_26130: single-stranded DNA-binding protein [K03111]
- GCM10025863_23560: hypothetical protein [K03469; EC 3.1.26.4]
- rnhB (GCM10025863_10390): ribonuclease [K03470; EC 3.1.26.4]
- GCM10025863_09180: hypothetical protein [K02335; EC 2.7.7.7]
- ligA (GCM10025863_10090): DNA ligase [K01972; EC 6.5.1.2]

This pathway is DNA replication - Microbacterium suwonense.
KEGG pathway msuw03030
Class: Genetic Information Processing > Replication and repair
